# Protein processing in endoplasmic reticulum - Cupriavidus campinensis
KEGG pathway ccam04141
Organism: Cupriavidus campinensis (Prokaryotes > Bacteria > Betaproteobacteria > Cupriavidus)
Projected from a reference pathway through KEGG orthologs, so not all of it need apply to this organism.
Class: Genetic Information Processing > Folding, sorting and degradation

The endoplasmic reticulum (ER) is a subcellular organelle where proteins are folded with the help of lumenal chaperones. Newly synthesized peptides enter the ER via the sec61 pore and are glycosylated. Correctly folded proteins are packaged into transport vesicles that shuttle them to the Golgi complex. Misfolded proteins are retained within the ER lumen in complex with molecular chaperones. Proteins that are terminally misfolded bind to BiP and are directed toward degradation through the proteasome in a process called ER-associated degradation (ERAD). Accumulation of misfolded proteins in the ER causes ER stress and activates a signaling pathway called the unfolded protein response (UPR). In certain severe situations, however, the protective mechanisms activated by the UPR are not sufficient to restore normal ER function and cells die by apoptosis.

## Genes
- htpG (M5D45_11695): molecular chaperone HtpG [K04079]
- M5D45_05565: Hsp20/alpha crystallin family protein [K13993]
